Clusters of the STRING functional association network
Organism: Parageobacillus thermoglucosidasius
Each line gives the genes, then the name.

ALF09069.1, ALF11981.1, ALF12026.1, acpP, ALF10215.1, ALF10216.1, ALF11926.1 -> Mixed, incl. Deoxynucleoside kinase, and NAD(P)-binding domain
hycI, ALF10918.1, ALF10919.1, ALF10920.1, hycE, ALF10922.1, ALF10923.1, hyfE, hycD, ALF10926.1 -> NADH dehydrogenase (quinone) activity, and Formate metabolic process
ALF10919.1, hycE, ALF10923.1, hyfE, hycD -> Formate metabolic process, and Formate dehydrogenase complex
ALF09585.1, ALF10485.1, ALF10742.1, ALF10743.1, ALF10744.1, ALF10932.1, ALF11138.1, ALF11197.1 -> Mixed, incl. Formate transport, and Carbon utilization
ALF11214.1, ALF11215.1, ALF11216.1, ALF11217.1, ALF11218.1, ALF11219.1, ALF11886.1 -> Mixed, incl. WD40/YVTN repeat-like-containing domain superfamily, and Anaerobic sulphatase maturase, radical SAM
rpmE, rpmF, rpmB, rpsU, rpsT -> L28p-like, and Zinc-binding ribosomal protein
moaC, ALF09581.1, ALF09582.1, ALF09583.1, fdhD, ALF09788.1, ALF09790.1, ALF09791.1, ALF09792.1, ALF09794.1, mobA, ALF09797.1, ALF09799.1, fnr, ALF09801.1, moaA, ALF09803.1, ALF09804.1, ALF09805.1, mobB, moaE, moaD, ALF09809.1, ALF10570.1, ALF10635.1, ALF10636.1, ALF10637.1, narH, narZ, hmp, atsA_1, ALF10881.1, ALF10882.1, ALF10883.1, ALF10895.1, ALF10896.1, ALF10978.1, ALF10979.1, ALF10980.1, moaB -> Mixed, incl. Prosthetic group metabolic process, and Nitrogen metabolism
moaC, ALF09581.1, ALF09582.1, ALF09583.1, fdhD, ALF09788.1, ALF09790.1, ALF09791.1, ALF09792.1, ALF09794.1, mobA, ALF09797.1, ALF09799.1, fnr, ALF09801.1, moaA, ALF09803.1, ALF09805.1, mobB, moaE, moaD, ALF09809.1, ALF10570.1, ALF10635.1, ALF10636.1, ALF10637.1, narH, narZ, hmp, ALF10895.1, ALF10896.1, moaB -> Mixed, incl. Prosthetic group metabolic process, and Nitrate assimilation
ALF09788.1, ALF09790.1, ALF09791.1, ALF09792.1, ALF09794.1, ALF09797.1, ALF09799.1, fnr, ALF09803.1, ALF09809.1, ALF10570.1, ALF10635.1, ALF10636.1, ALF10637.1, narH, narZ, hmp -> Mixed, incl. Nitrate assimilation, and Response to nitrosative stress
ALF09788.1, ALF09790.1, ALF09792.1, ALF09794.1, ALF09799.1 -> Domain of unknown function DUF2249, and Cytochrome c oxidase-like, subunit I superfamily
ALF09797.1, ALF10636.1, ALF10637.1, narH, narZ -> Nitrate assimilation
moaC, ALF09581.1, ALF09582.1, ALF09583.1, fdhD, mobA, ALF09801.1, moaA, ALF09805.1, mobB, moaE, moaD, ALF10895.1, ALF10896.1, moaB -> Prosthetic group metabolic process, and Molybdate ion transport
moaC, mobA, ALF09801.1, moaA, ALF09805.1, mobB, moaE, moaD, ALF10895.1, moaB -> Prosthetic group metabolic process
moaC, moaA, ALF09805.1, moaE, moaB -> Molybdenum cofactor biosynthesis
pepA, ALF08583.1, ALF08643.1, ALF08694.1, trxB, ALF08907.1, ALF09241.1, ALF09387.1, ALF09388.1, ALF09424.1, ALF09590.1, ALF09652.1, ALF09653.1, ALF09655.1, ALF09656.1, ALF09657.1, ALF09663.1, ALF09995.1, ykuV, ALF10263.1, ALF10681.1, ALF10741.1, msrA, arsM, ALF10842.1, arsC, ALF10844.1, ALF10845.1, ALF10981.1, ALF10982.1, ALF11044.1, ALF11213.1, ALF11343.1, sodF, ALF11499.1, ALF11533.1, trxA_1, tpx, ALF11844.1, ALF11861.1 -> Mixed, incl. Cellular detoxification, and Rhodanese-like domain superfamily
pepA, ALF08583.1, ALF08643.1, ALF08694.1, trxB, ALF08907.1, ALF09241.1, ALF09424.1, ALF09995.1, ykuV, ALF10681.1, ALF10741.1, msrA, arsM, ALF10842.1, arsC, ALF10844.1, ALF10845.1, ALF11044.1, ALF11343.1, trxA_1, ALF11844.1 -> Mixed, incl. Cellular detoxification, and Glutaredoxin
ALF08583.1, ALF08643.1, ALF08694.1, trxB, ALF08907.1, ALF09424.1, ALF09995.1, ykuV, msrA, arsM, ALF11044.1, ALF11343.1, trxA_1, ALF11844.1 -> Cellular response to chemical stress, and Cell redox homeostasis
ALF08643.1, trxB, ALF11044.1, ALF11343.1, trxA_1 -> Response to superoxide
ALF08583.1, ALF09995.1, ykuV, msrA, ALF11844.1 -> AhpC/TSA family, and Ferredoxin--NADP reductase, type 2
ALF09387.1, ALF09388.1, ALF09590.1, ALF09652.1, ALF09653.1, ALF09655.1, ALF09656.1, ALF09657.1, ALF09663.1, ALF10263.1, ALF10981.1, ALF10982.1, ALF11213.1, sodF, ALF11499.1, ALF11533.1, tpx, ALF11861.1 -> Rhodanese-like domain superfamily, and Type 1 protein exporter
ALF09652.1, ALF09653.1, ALF09655.1, ALF09656.1, ALF09657.1, ALF09663.1, sodF, ALF11499.1, ALF11533.1, tpx, ALF11861.1 -> Rhodanese-like domain superfamily, and Manganese/iron superoxide dismutase
ALF09652.1, ALF09653.1, ALF09655.1, ALF09656.1, ALF09657.1, ALF09663.1 -> Rhodanese-like domain superfamily, and Metal-sensitive transcriptional repressor
sodF, ALF11499.1, ALF11533.1, tpx, ALF11861.1 -> Manganese/iron superoxide dismutase, and Rhodanese-like domain
ALF09590.1, ALF10263.1, ALF10981.1, ALF10982.1, ALF11213.1 -> Type 1 protein exporter
ALF08571.1, ALF08572.1, ALF08573.1, ALF08574.1, ALF09942.1, ALF10098.1, ALF10902.1, ALF10903.1, copZ, ALF10959.1, ALF10960.1, ALF10989.1, ALF10990.1, ALF10991.1, ALF10992.1, ALF10993.1, ALF10994.1, yetF, ALF11265.1, ALF11904.1, ALF11936.1, mgtC -> Mixed, incl. ATPase-coupled cation transmembrane transporter activity, and Zinc ion transport
ALF08571.1, ALF09942.1, ALF10098.1, ALF10902.1, ALF10903.1, copZ, ALF10959.1, ALF10960.1, ALF11265.1, ALF11904.1, ALF11936.1, mgtC -> Mixed, incl. Zinc ion transport, and ATPase-coupled cation transmembrane transporter activity
ALF08571.1, copZ, ALF10959.1, ALF10960.1, ALF11265.1 -> Heavy metal-associated domain, copper ion-binding, and Metal-sensitive transcriptional repressor
ALF09942.1, ALF10098.1, ALF11904.1, ALF11936.1, mgtC -> Zinc ion transport, and Calcium ion transport
ALF10990.1, ALF10991.1, ALF10992.1, ALF10993.1, ALF10994.1 -> Mixed, incl. P-type ATPase, subfamily IB, and HTH ArsR-type DNA-binding domain
ALF09455.1, ALF09608.1, ALF09619.1, ALF09620.1, ALF09649.1, ALF10021.1, ALF12046.1, ALF10397.1, ALF11015.1, ALF11422.1, namA, dps -> Mixed, incl. PrkA AAA domain, and Aldo-keto reductase
ALF09608.1, ALF09619.1, ALF09620.1, ALF09649.1, ALF10021.1 -> PrkA AAA domain, and AAA domain
rpoA, rpoC, rpoB, rpoZ, ALF10318.1 -> RNA polymerase
ALF08563.1, ALF08895.1, yhaU, ALF09138.1, AOT13_07650, ALF09964.1, ALF09997.1, ALF10532.1, ALF10907.1, ALF11127.1, ALF11805.1 -> Potassium ion transport, and Sodium/solute symporter superfamily
ALF08563.1, ALF08895.1, AOT13_07650, ALF09997.1, ALF11127.1, ALF11805.1 -> Potassium ion transport, and Citrate transporter
lipA, ALF08685.1, lipL, ALF09602.1, ALF09730.1, ALF09943.1, ALF10472.1, ALF10775.1, yneR, ALF11224.1, xerD, ALF11418.1, fur, mntR, lipM, ALF11543.1, ALF11544.1, ALF11545.1, ALF11546.1, ALF11547.1, ALF11859.1, ALF11885.1 -> Mixed, incl. Lipoic acid metabolism, and Ferric-uptake regulator
ALF09602.1, ALF10775.1, xerD, ALF11418.1, fur, mntR, ALF11543.1, ALF11544.1, ALF11545.1, ALF11546.1, ALF11547.1, ALF11885.1 -> Mixed, incl. Ferric-uptake regulator, and Activator
mntR, ALF11543.1, ALF11544.1, ALF11545.1, ALF11885.1 -> Mixed, incl. Activator, and Ferric-uptake regulator
lipA, ALF08685.1, lipL, yneR, lipM -> Lipoic acid metabolism, and Esterase/lipase
pgi, eno, gpmI, tpiA, pgk, gapA, ALF08806.1, ALF08851.1, glmS, glmM, prs, glmU, pdxT, pdxS, ALF09117.1, ALF09189.1, tal1, glpX, ALF09255.1, ALF09630.1, ALF09644.1, ALF09762.1, ALF09766.1, ALF09767.1, pgi-2, ALF09769.1, zwf, ALF09967.1, ALF10277.1, ALF10571.1, ALF10595.1, ALF10747.1, ALF10748.1, ALF10749.1, ALF10750.1, ALF12099.1, galT, ALF11263.1, galK, ALF11266.1, zwf-2, gndA, ALF11500.1, ALF11522.1, gap, ALF11791.1, pfkA, ALF11835.1, ALF11851.1, ALF11899.1, glgA, ALF11901.1, glgC, glgB -> Mixed, incl. Amino sugar and nucleotide sugar metabolism, and Pentose phosphate pathway
pgi, eno, gpmI, tpiA, pgk, gapA, ALF08806.1, ALF08851.1, glmS, glmM, prs, glmU, ALF09117.1, ALF09189.1, tal1, glpX, ALF09255.1, ALF09644.1, ALF09762.1, pgi-2, ALF09769.1, zwf, ALF09967.1, ALF10277.1, ALF10595.1, ALF10747.1, ALF10748.1, ALF10749.1, ALF10750.1, ALF12099.1, galT, ALF11263.1, galK, ALF11266.1, zwf-2, gndA, ALF11500.1, ALF11522.1, gap, ALF11791.1, pfkA, ALF11851.1, ALF11899.1, glgA, ALF11901.1, glgC, glgB -> Amino sugar and nucleotide sugar metabolism, and Pentose phosphate pathway
